L-glutamine degradation I

Organism: Physcomitrella patens
Source: MossCyc enzyme list, placed on PMN pathways by enzyme name (computationally predicted pathway/genome database)

Reactions in order:
1. L-glutamine + H2O => L-glutamate + ammonia + H+ (EC 3.5.1.38, 3.5.1.2; GLUTAMIN-RXN)
   enzyme: glutaminase, encoded by Pp3c3_31480, Pp3c6_17160, Pp3c21_8670, Pp3c13_5080, Pp3c13_18710, Pp3c27_4290, Pp3c5_13310, Pp3c20_17620, Pp3c5_13160, Pp3s32_288, Pp3s32_289, Pp3c5_20080, Pp3s46_240, Pp3c11_11760, Pp3c11_14840, Pp3c2_19430, Pp3c23_11400, Pp3c2_33430, Pp3c27_1950, Pp3c27_8370, Pp3c14_5770, Pp3c18_20140, Pp3c22_13460, Pp3c14_8740, Pp3c16_11800, Pp3c8_17940, Pp3c16_19110, Pp3c16_16670, Pp3c8_7320, Pp3c19_14680, Pp3c1_20280, Pp3c19_5510, Pp3c1_11610, Pp3c4_17250, Pp3c1_18250, Pp3c17_7850, Pp3c17_8320, Pp3c7_8810, Pp3c3_13060, Pp3c7_6520, Pp3c24_13160, Pp3c16_1480, Pp3c12_20560, Pp3c10_11500, Pp3c10_8200

Genes (45): Pp3c3_31480, Pp3c6_17160, Pp3c21_8670, Pp3c13_5080, Pp3c13_18710, Pp3c27_4290, Pp3c5_13310, Pp3c20_17620, Pp3c5_13160, Pp3s32_288, Pp3s32_289, Pp3c5_20080, Pp3s46_240, Pp3c11_11760, Pp3c11_14840, Pp3c2_19430, Pp3c23_11400, Pp3c2_33430, Pp3c27_1950, Pp3c27_8370, Pp3c14_5770, Pp3c18_20140, Pp3c22_13460, Pp3c14_8740, Pp3c16_11800, Pp3c8_17940, Pp3c16_19110, Pp3c16_16670, Pp3c8_7320, Pp3c19_14680, Pp3c1_20280, Pp3c19_5510, Pp3c1_11610, Pp3c4_17250, Pp3c1_18250, Pp3c17_7850, Pp3c17_8320, Pp3c7_8810, Pp3c3_13060, Pp3c7_6520, Pp3c24_13160, Pp3c16_1480, Pp3c12_20560, Pp3c10_11500, Pp3c10_8200

Identifier: GLUTAMINDEG-PWY
Pathway class: L-glutamine Degradation
Linked pathways: L-glutamate -> L-glutamate degradation II
Evidence in the reference record: experimental

Summary (from the reference record of this pathway):
General Background

L-glutamine is the amino group donor for many cellular biosynthetic reactions and serves as a storage reservoir of ammonia, playing an important role in nitrogen metabolism. In eukaryotes, L-glutamine is converted to L-glutamate by glutaminase, the enzyme responsible for L-glutamine catabolism. In plants, bacteria, and archaea, L-glutamine can also be converted to L-glutamate by the reversible glutamate synthase reaction, also known as GOGAT for glutamine: α-oxoglutarate aminotransferase (see pathway glutamine degradation II). [Voet04, Gottschalk86]

About This Pathway

Wild-type Escherichia coli K-12 grows only poorly on L-glutamine as the sole source of carbon, although mutants that gain the ability to utilize L-glutamine can be isolated easily [PMID 6115851]. In contrast, L-glutamine supports rapid growth as the sole source of nitrogen, although growth is biphasic with a transition in mid-log phase [PMID 12218022]. No mutants unable to utilize L-glutamine as the sole source of nitrogen have been identified.

Two enzymes able to degrade L-glutamine, glutaminase and glutaminase B, were purified from Escherichia coli B; no mutants were identified at the time, and thus the identity of the genes encoding them has not been established. Recently, two genes encoding glutaminases with properties resembling those of glutaminase A and B have been identified in Escherichia coli K-12 [PMID 18459799]. Reviewed in Reitzer, L., Catabolism of Amino Acids and Related Compounds, Module 3.4.7 [ECOSAL].
